Organism: Quercus lobata
Source: ValleyoakCyc enzyme list, placed on PMN pathways by enzyme name (computationally predicted pathway/genome database)

Steps:
1. L-aspartate + ATP => L-aspartyl-4-phosphate + ADP (EC 2.7.2.4)
   enzyme: aspartate kinase, encoded by QL09P001828, QL11P001782, QL02P069786, QL03P049700
2. L-aspartyl-4-phosphate + NADPH + H+ <=> L-aspartate 4-semialdehyde + phosphate + NADP+ (EC 1.2.1.11)
   enzyme: aspartate-semialdehyde dehydrogenase, encoded by QL03P036195, QL03P036261
3. L-aspartate 4-semialdehyde + NAD(P)H + H+ => L-homoserine + NAD(P)+ (EC 1.1.1.3)
   enzyme: homoserine dehydrogenase, encoded by QL01P020357, QL09P001828, QL10P058201, QL11P001782
4. L-homoserine + ATP => H+ + O-phospho-L-homoserine + ADP (EC 2.7.1.39)
   enzyme: homoserine kinase, encoded by QL05P043527, QL08P042586, QL03P013131
5. L-cysteine + O-phospho-L-homoserine => L-cystathionine + phosphate (EC 2.5.1.48)
   no enzyme is linked to this step in the database
6. L-cystathionine => 2-aminoprop-2-enoate + L-homocysteine (EC 4.4.1.8)
   no enzyme is linked to this step in the database
7. 2-aminoprop-2-enoate => 2-iminopropanoate (spontaneous)
8. 2-iminopropanoate + H2O => pyruvate + ammonium (EC 3.5.99.10; spontaneous)
   enzyme: 2-iminopropanoate deaminase, encoded by QL08P010140, QL08P010146
9. 5-methyltetrahydropteroyl tri-L-glutamate + L-homocysteine => tetrahydropteroyl tri-L-glutamate + L-methionine (EC 2.1.1.14)
   enzyme: cobalamin-independent homocysteine transmethylase, encoded by QL04P072742, QL07P017833, QL01P007238, QL01P007259
   follows step 6
10. pyruvate + L-aspartate 4-semialdehyde => (2S,4S)-4-hydroxy-2,3,4,5-tetrahydrodipicolinate + H2O + H+ (EC 4.3.3.7)
   enzyme: 4-hydroxy-tetrahydrodipicolinate synthase, encoded by QL04P093729, QL08P052002
   follows step 2
11. (2S,4S)-4-hydroxy-2,3,4,5-tetrahydrodipicolinate + NAD(P)H + H+ => (S)-2,3,4,5-tetrahydrodipicolinate + NAD(P)+ + H2O (EC 1.17.1.8)
   enzyme: 4-hydroxy-tetrahydrodipicolinate reductase, encoded by QL09P014981, QL10P064641, QL10P065764
12. (S)-2,3,4,5-tetrahydrodipicolinate + L-glutamate + H2O + H+ <=> L,L-diaminopimelate + 2-oxoglutarate (EC 2.6.1.83)
   enzyme: L,L-diaminopimelate aminotransferase, encoded by QL11P027759, QL03P022417, QL12P035640
13. L,L-diaminopimelate => meso-diaminopimelate (EC 5.1.1.7)
   enzyme: diaminopimelate epimerase, encoded by QL07P046693
14. meso-diaminopimelate + H+ => L-lysine + CO2 (EC 4.1.1.20)
   enzyme: diaminopimelate decarboxylase, encoded by QL11P044193, QL11P044250
15. O-phospho-L-homoserine + H2O => phosphate + L-threonine (EC 4.2.3.1)
   enzyme: threonine synthase, encoded by QL05P009200, QL02P061713
   follows step 4

Genes (30): QL09P001828, QL11P001782, QL02P069786, QL03P049700, QL03P036195, QL03P036261, QL01P020357, QL10P058201, HSK, QL08P042586, QL03P013131, QL08P010140, QL08P010146, QL04P072742, QL07P017833, QL01P007238, QL01P007259, QL04P093729, QL08P052002, CRR1, QL10P064641, QL10P065764, AGD2, QL03P022417, QL12P035640, QL07P046693, QL11P044193, QL11P044250, QL05P009200, QL02P061713

Pathway name: superpathway of L-lysine, L-threonine and L-methionine biosynthesis II

Identifier: PWY-724
Pathway class: Amino Acid Biosynthesis
Sub-pathways: L-lysine biosynthesis VI; L-homoserine biosynthesis; L-methionine biosynthesis II (plants); L-threonine biosynthesis
Evidence in the reference record: computational

Summary (from the reference record of this pathway):
Summary from MetaCyc: Unlike the microbial aspartate superpathway where O-succinyl-homoserine is the intermediate for methionine biosynthesis from homoserine whereas O-phospho-homoserine is the intermediate for threonine biosynthesis (see superpathway of L-lysine, L-threonine and L-methionine biosynthesis I), plants utilize O-phospho-homoserine for the synthesis of both methionine and threonine. Thus in the plant aspartate superpathway O-phospho-homoserine is the branching point for methione and threonine biosynthesis, whereas in the microbial super pathway homoserine is the branching point.
